Pathway: Atrazine degradation - Thermochaetoides thermophila
KEGG pathway cthr00791
Organism: Thermochaetoides thermophila (Eukaryotes > Fungi > Ascomycetes > Sordariomycetes)
The steps and any description are KEGG's general ones. This genome's genes are matched to them by orthology.
Class: Metabolism > Xenobiotics biodegradation and metabolism

Reactions:
  Cyanamide => Urea. Urea <=> Cyanamide + H2O (R00778, EC 4.2.1.69). Catalysed by cyanamide hydratase: CTHT_0036330.
  Urea => CO2. Urea + H2O <=> CO2 + 2 Ammonia (R00131, EC 3.5.1.5). Catalysed by urease: CTHT_0060560.
  Urea => HCO3-. Urea + 2 H2O <=> HCO3- + 2 Ammonia (R13420, EC 3.5.1.5). Catalysed by urease: CTHT_0060560.
